Organism: Pseudobacter ginsenosidimutans. Proteins placed by automatic annotation (unreviewed entries).

Sub-pathway: D-ribose 5-phosphate from D-ribulose 5-phosphate (non-oxidative stage)
Step 1 of 1: ribose-5-phosphate isomerase (EC 5.3.1.6). Genes: rpiA (EV199_4636, A0A4Q7MZQ0)
  aldehydo-D-ribose 5-phosphate = D-ribulose 5-phosphate [RHEA:14657]

Sub-pathway: D-glyceraldehyde 3-phosphate and beta-D-fructose 6-phosphate from D-ribose 5-phosphate and D-xylulose 5-phosphate (non-oxidative stage)
Step 2 of 3: transaldolase (EC 2.2.1.2). Genes: tal (EV199_0211, A0A4Q7N2P9)
  D-sedoheptulose 7-phosphate + D-glyceraldehyde 3-phosphate = D-erythrose 4-phosphate + beta-D-fructose 6-phosphate [RHEA:17053]

Sub-pathway: D-ribulose 5-phosphate from D-glucose 6-phosphate (oxidative stage)
Step 1 of 3: glucose-6-phosphate dehydrogenase (NADP(+)) (EC 1.1.1.49); glucose-6-phosphate dehydrogenase [NAD(P)(+)] (EC 1.1.1.363). Genes: zwf (EV199_3887, A0A4Q7MXN6), zwf (EV199_1181, A0A4Q7N135)
  D-glucose 6-phosphate + NADP(+) = 6-phospho-D-glucono-1,5-lactone + NADPH + H(+) [RHEA:15841]
Step 2 of 3: 6-phosphogluconolactonase (EC 3.1.1.31). Genes: pgl (EV199_3886, A0A4Q7MT10)
  6-phospho-D-glucono-1,5-lactone + H2O = 6-phospho-D-gluconate + H(+) [RHEA:12556]
Step 3 of 3: phosphogluconate dehydrogenase (NADP(+)-dependent, decarboxylating) (EC 1.1.1.44). Genes: EV199_3888 (A0A4Q7MVF3)
  6-phospho-D-gluconate + NADP(+) = D-ribulose 5-phosphate + CO2 + NADPH [RHEA:10116]

Pathway: pentose phosphate pathway (carbohydrate degradation) in Pseudobacter ginsenosidimutans.
